A KEGG organism pathway
Organism: Anseongella ginsenosidimutans (Prokaryotes > Bacteria > Bacteroidota > Anseongella)
Projected from a reference pathway through KEGG orthologs, so not all of it need apply to this organism.

Interactions and regulation (reference wiring, genes placed by orthology)
* Key: -> activation, -| inhibition, => induced expression, =| repressed expression, --- binding, -+- dissociation, ..> indirect effect, -/- lost interaction, ... state change.
* FRZ59_06570 [nagZ] -| FRZ59_01860 [blaI] group (FRZ59_01860 [blaI], FRZ59_03495 [blaI], FRZ59_03505 [blaI], FRZ59_04475 [blaI], FRZ59_13250 [blaI]) (indirect effect)
* FRZ59_01860 [blaI] group =| bla/FRZ59_06745 [penP]
* bla/FRZ59_06745 [penP] -| beta-Lactam antibiotics
* beta-Lactam antibiotics -| FRZ59_13995 [mrcA]/FRZ59_01630 [mrcA]; mrdA; FRZ59_00505 [ftsI]; the complex of FRZ59_07840 [acrB] + FRZ59_04820 [acrA]/FRZ59_03945 [acrA]/FRZ59_07845 [acrA] + FRZ59_10065 [tolC] group (FRZ59_10065 [tolC], FRZ59_07835 [tolC], FRZ59_15735 [tolC], FRZ59_03935 [oprM])
* beta-Lactam antibiotics -> FRZ59_01855 [blaR1] group (FRZ59_01855 [blaR1], FRZ59_04470 [blaR1], FRZ59_03510 [blaR1], FRZ59_13245 [blaR1], FRZ59_03500 [blaR1])
* FRZ59_01855 [blaR1] group -| FRZ59_01860 [blaI] group
* bla -| beta-Lactam antibiotics

Genes
* FRZ59_06570: glycoside hydrolase family 3 [K01207; EC 3.2.1.52]
* FRZ59_01855: M48 family metalloprotease [K02172]
* FRZ59_04470: hypothetical protein [K02172]
* FRZ59_03510: TonB family protein [K02172]
* FRZ59_13245: M56 family peptidase [K02172]
* FRZ59_03500: M56 family metallopeptidase [K02172]
* FRZ59_01860: BlaI/MecI/CopY family transcriptional regulator [K02171]
* FRZ59_03495: BlaI/MecI/CopY family transcriptional regulator [K02171]
* FRZ59_03505: BlaI/MecI/CopY family transcriptional regulator [K02171]
* FRZ59_04475: BlaI/MecI/CopY family transcriptional regulator [K02171]
* FRZ59_13250: BlaI/MecI/CopY family transcriptional regulator [K02171]
* bla (FRZ59_15380): class A beta-lactamase [K17836; EC 3.5.2.6]
* FRZ59_06745: serine hydrolase [K17836; EC 3.5.2.6]
* FRZ59_04820: efflux RND transporter periplasmic adaptor subunit [K03585]
* FRZ59_03945: efflux RND transporter periplasmic adaptor subunit [K03585]
* FRZ59_07845: efflux RND transporter periplasmic adaptor subunit [K03585]
* FRZ59_07840: efflux RND transporter permease subunit [K18138]
* FRZ59_03935: efflux transporter outer membrane subunit [K18139]
* FRZ59_10065: TolC family protein [K12340]
* FRZ59_07835: TolC family protein [K12340]
* FRZ59_15735: TolC family protein [K12340]
* FRZ59_13995: penicillin-binding protein [K05366; EC 2.4.99.28, 3.4.16.4]
* FRZ59_01630: penicillin-binding protein [K05366; EC 2.4.99.28, 3.4.16.4]
* mrdA (FRZ59_00985): penicillin-binding protein 2 [K05515; EC 3.4.16.4]
* FRZ59_00505: PASTA domain-containing protein [K03587; EC 3.4.16.4]
* bla (FRZ59_05675): subclass B1 metallo-beta-lactamase [K17837; EC 3.5.2.6]

This pathway is beta-Lactam resistance - Anseongella ginsenosidimutans.
KEGG pathway agd01501
Class: Human Diseases > Drug resistance: antimicrobial

Modules complete in this genome
* beta-Lactam resistance, Bla system (M00627)
